Organism: Halalkalicoccus jeotgali B3. Proteins placed by automatic annotation (unreviewed entries).

Sub-pathway: cob(II)yrinate a,c-diamide from sirohydrochlorin (anaerobic route)
Step 10 of 10: cobyrinate a,c-diamide synthase (glutamine-hydrolyzing) (EC 6.3.5.11). Genes: cbiA (C497_08109, D8J709)
  cob(II)yrinate + 2 L-glutamine + 2 ATP + 2 H2O = cob(II)yrinate a,c diamide + 2 L-glutamate + 2 ADP + 2 phosphate + 2 H(+) [RHEA:26289]

Sub-pathway: adenosylcobalamin from cob(II)yrinate a,c-diamide
Step 7 of 7: adenosylcobinamide-GDP ribazoletransferase (EC 2.7.8.26). Genes: cobS (C497_07989, D8J6Y5)
  alpha-ribazole + adenosylcob(III)inamide-GDP = adenosylcob(III)alamin + GMP + H(+) [RHEA:16049]
  alpha-ribazole 5'-phosphate + adenosylcob(III)inamide-GDP = adenosylcob(III)alamin 5'-phosphate + GMP + H(+) [RHEA:23560]

Not placed at a step:
Other members. Genes: cobD (C497_07984, D8J6Y4), cobQ (C497_08014, D8J6Z0)

Pathway: adenosylcobalamin biosynthesis (cofactor biosynthesis) in Halalkalicoccus jeotgali B3.
